ethanol degradation IV in Undaria pinnatifida
Subsystem of phaeogem Undaria pinnatifida, a genome-scale metabolic model of Undaria pinnatifida. It holds 3 reactions and 19 genes.

reaction | equation | compartment | EC | gene rule | PMID
RXN66-1 | ethanol + hydrogen peroxide -> 2 H2O + acetaldehyde | cytosol | - | UNPIN0051CG0310 | -
aldehyde dehydrogenase (NAD+) | acetaldehyde + H2O + NAD+ -> acetate + NADH + 2 H+ | cytosol | - | (UNPIN0024CG0650) or (UNPIN0767CG0040) or (UNPIN1322CG0080) or (UNPIN2640CG0030 and UNPIN1050CG0010 and UNPIN2640CG0020 and UNPIN1122CG0080) or (UNPIN1050CG0010 and UNPIN1122CG0080) or (UNPIN0272CG0170) or (UNPIN1122CG0080) or (UNPIN0266CG0050) or (UNPIN0272CG0170 and UNPIN0266CG0050) or (UNPIN0571CG0070) or (UNPIN0017CG0270) or (UNPIN1082CG0020 and UNPIN0093CG0010) or (UNPIN0301CG0030) or (UNPIN0031CG0550) or (UNPIN1050CG0010) or (UNPIN0464CG0010) or (UNPIN2640CG0020) | -
Acetate:CoA ligase (AMP-forming) | CoA + acetate + ATP <-> acetyl-CoA + diphosphate + AMP | cytosol | - | (UNPIN1365CG0040) or (UNPIN0430CG0090) | -